One subsystem of EMBL GEMs Sporosarcina newyorkensis 2681, a genome-scale metabolic model of Sporosarcina newyorkensis 2681: 74 reactions and 70 genes.
The model file names no subsystems; reactions are grouped by the subsystem or pathway that their identifiers have in BiGG, VMH, KEGG or MetaCyc, so a group may be only a fragment of its pathway.

1. S-Propane-1,2-diol facilitated transport
   (S)-Propane-1,2-diol [extracellular space] <=> (S)-Propane-1,2-diol [cytosol]

2. Lacaldehyde reductase (S-propane-1,2-diol forming), EC 1.1.1.77
   H+ + L-Lactaldehyde + NADH <=> (S)-Propane-1,2-diol + NAD+  (cytosol)
   Genes: WP_009766028.1

3. Propanediol dehydratase, EC 4.2.1.28
   (S)-Propane-1,2-diol => H2O + Propanal  (cytosol)
   Genes: WP_009766042.1 and WP_009766043.1 and WP_009766044.1

4. Aldehyde dehydrogenase (propanal, NADP)
   H2O + NADP+ + Propanal => 2 H+ + NADPH + Propionate (n-C3:0)  (cytosol)
   Genes: WP_009499098.1

5. Acetate-CoA ligase (ADP-forming), EC 6.2.1.13
   ATP + CoA + Propionate (n-C3:0) => ADP + Phosphate + Propanoyl-CoA  (cytosol)
   Genes: WP_009497526.1

6. 2-methylcitrate synthase, EC 2.3.3.5
   H2O + Oxaloacetate + Propanoyl-CoA => 2-Methylcitrate + CoA + H+  (cytosol)

7. 2-methylcitrate dehydratase, EC 4.2.1.79
   2-Methylcitrate => Cis-2-Methylaconitate + H2O  (cytosol)

8. 2-methylisocitrate dehydratase, EC 4.2.1.99
   Cis-2-Methylaconitate + H2O <=> Methylisocitrate  (cytosol)
   Genes: WP_009497529.1

9. Methylisocitrate lyase, EC 4.1.3.30
   Methylisocitrate <=> Pyruvate + Succinate  (cytosol)

10. Propanoyl-CoA: succinate CoA-transferase, EC 2.8.3.1
   Propanoyl-CoA + Succinate => Propionate (n-C3:0) + Succinyl-CoA  (cytosol)
   Genes: WP_040758581.1

11. Propionate kinase, EC 2.7.2.15
   ADP + Propanoyl phosphate <=> ATP + Propionate (n-C3:0)  (cytosol)
   Genes: WP_009497679.1

12. Methylmalonyl-CoA mutase
   Succinyl-CoA => (S)-Methylmalonyl-CoA  (cytosol)
   Genes: WP_040758108.1

13. Methylmalonyl-CoA decarboxylase, EC 4.1.1.9
   H+ + (S)-Methylmalonyl-CoA => CO2 + Propanoyl-CoA  (cytosol)

14. Pyruvate synthase
   2-Oxobutanoate + CoA + Ferredoxin (oxidized form 4:2) <=> CO2 + H+ + Propanoyl-CoA + Ferredoxin (reduced form 4:2)  (cytosol)

15. 4-methyl-2-oxopentaoate dehydrogenase (ferredoxin)
   4-Methyl-2-oxopentanoate + CoA + Ferredoxin (oxidized form 4:2) <=> CO2 + H+ + Isovaleryl-CoA + Ferredoxin (reduced form 4:2)  (cytosol)

16. 3-methyl-2-oxopentanoate dehydrogenase (ferredoxin)
   (S)-3-Methyl-2-oxopentanoate + CoA + Ferredoxin (oxidized form 4:2) <=> CO2 + H+ + 2-Methylbutanoyl-CoA + Ferredoxin (reduced form 4:2)  (cytosol)

17. Phosphate acetyltransferase, EC 2.3.1.8
   Phosphate + Propanoyl-CoA => CoA + Propanoyl phosphate  (cytosol)
   Genes: WP_009766264.1

18. Methylmalonyl-CoA epimerase, EC 5.1.99.1
   (R)-Methylmalonyl-CoA <=> (S)-Methylmalonyl-CoA  (cytosol)
   Genes: WP_009496766.1 or WP_009497539.1

19. Methylmalonyl-CoA mutase, EC 5.4.99.2
   Succinyl-CoA => (R)-Methylmalonyl-CoA  (cytosol)
   Genes: WP_040758108.1 or (WP_009496770.1 and WP_040758108.1)

20. 2hh24dd hydratase
   H2O + 2-Hydroxyhepta-2-4-dienedioate => 2,4-Dihydroxyhept-2-enedioate  (cytosol)
   Genes: WP_009498733.1

21. 2,4-dihydroxyhept-2-ene-1,7-dioic acid aldolase, EC 4.1.2.52
   2,4-Dihydroxyhept-2-enedioate => Pyruvate + Succinic semialdehyde  (cytosol)

22. 5-dehydro-D-gluconate reductase, EC 1.1.1.69
   5-Dehydro-D-gluconate + H+ + NADPH <=> D-Gluconate + NADP+  (cytosol)
   Genes: WP_009766008.1

23. Alcohol dehydrogenase (methanol), EC 1.1.1.244
   Methanol + NAD+ <=> Formaldehyde + H+ + NADH  (cytosol)
   Genes: WP_009766035.1 or WP_040759627.1

24. Alcohol dehydrogenase (glycerol), EC 1.1.1.72
   D-Glyceraldehyde + H+ + NADH <=> Glycerol + NAD+  (cytosol)
   Genes: WP_009766243.1 or WP_009766654.1

25. Glycerol kinase, EC 2.7.1.30
   ATP + Glycerol => ADP + Glycerol 3-phosphate + H+  (cytosol)
   Genes: WP_009766190.1

26. Alcohol dehydrogenase (butanol), EC 1.1.1, 1.1.1.-
   NAD+ + Butanol <=> Butanal + H+ + NADH  (cytosol)
   Genes: WP_009766035.1 or WP_009766243.1

27. Aldehyde dehydrogenase (butanal, NAD)
   Butanal + H2O + NAD+ => Butyrate (n-C4:0) + 2 H+ + NADH  (cytosol)
   Genes: WP_009498734.1

28. Aldehyde dehydrogenase (phenylacetaldehyde, NAD), EC 1.2.1.5
   H2O + NAD+ + Phenylacetaldehyde <=> 2 H+ + NADH + Phenylacetic acid  (cytosol)
   Genes: WP_009496654.1

29. Phenylacetate-CoA ligase, EC 6.2.1.30
   ATP + CoA + Phenylacetic acid => AMP + Phenylacetyl-CoA + Diphosphate  (cytosol)
   Genes: WP_009765777.1

30. Allantoate amidohydrolase, EC 3.5.3.9
   Allantoate + 2 H+ + 2 H2O => CO2 + 2 Ammonium + (-)-Ureidoglycolate  (cytosol)
   Genes: WP_009765961.1 or WP_009766403.1

31. Altronate hydrolase, EC 4.2.1.7
   D-Altronate => 2-Dehydro-3-deoxy-D-gluconate + H2O  (cytosol)

32. 2-dehydro-3-deoxygluconokinase, EC 2.7.1.45
   2-Dehydro-3-deoxy-D-gluconate + ATP => 2-Dehydro-3-deoxy-D-gluconate 6-phosphate + ADP + H+  (cytosol)
   Genes: WP_009766371.1

33. N-acetyl-D-mannosamine kinase, EC 2.7.1.60
   N-Acetyl-D-mannosamine + ATP => N-Acetyl-D-mannosamine 6-phosphate + ADP + H+  (cytosol)
   Genes: WP_009498280.1

34. N-acetylmannosamine 6-phosphate epimerase, EC 5.1.3.9
   N-Acetyl-D-mannosamine 6-phosphate <=> N-Acetyl-D-glucosamine 6-phosphate  (cytosol)

35. N-acetylglucosamine-6-phosphate deacetylase, EC 3.5.1.25
   N-Acetyl-D-glucosamine 6-phosphate + H2O => Acetate + D-Glucosamine 6-phosphate  (cytosol)

36. Glucosamine-6-phosphate deaminase, EC 3.5.99.6
   D-Glucosamine 6-phosphate + H2O => D-Fructose 6-phosphate + Ammonium  (cytosol)
   Genes: WP_009765889.1

37. L-fucose isomerase, EC 5.3.1.3
   D Arabinose <=> D-Ribulose  (cytosol)
   Genes: WP_009497296.1

38. Arginine deiminase, EC 3.5.3.6
   L-Arginine + H2O => L-Citrulline + Ammonium  (cytosol)
   Genes: WP_009499231.1

39. 3,5-cyclic-nucleotide phosphodiesterase
   H2O + Cyclic diguanosine monophosphate => H+ + 5-Phosphoguanylyl(3->5)guanosine  (cytosol)
   Genes: WP_009497817.1 or WP_009497945.1 or WP_009498957.1 or WP_009499138.1 or WP_009499146.1 or WP_009499375.1 or WP_009765675.1 or WP_040758373.1

40. Deoxyribokinase, EC 2.7.1.15
   ATP + Deoxyribose => 2-Deoxy-D-ribose 5-phosphate + ADP + H+  (cytosol)
   Genes: WP_009766025.1

41. Deoxyribose-phosphate aldolase, EC 4.1.2.4
   2-Deoxy-D-ribose 5-phosphate => Acetaldehyde + Glyceraldehyde 3-phosphate  (cytosol)
   Genes: WP_009496907.1

42. Aldehyde dehydrogenase (acetaldehyde, NAD), EC 1.2.1.5
   Acetaldehyde + H2O + NAD+ => Acetate + 2 H+ + NADH  (cytosol)
   Genes: WP_009496654.1 or WP_009497557.1 or WP_009498734.1 or WP_009499098.1 or WP_009766313.1 or WP_009766382.1 or (WP_009497557.1 and WP_040758860.1)

43. Aldehyde dehydrogenase (acetaldehyde, NADP), EC 1.2.1.5
   Acetaldehyde + H2O + NADP+ => Acetate + 2 H+ + NADPH  (cytosol)
   Genes: WP_009496654.1 or WP_009499098.1

44. Tagatose-bisphosphate aldolase, EC 4.1.2.40
   D-Tagatose 1,6-biphosphate <=> Dihydroxyacetone phosphate + Glyceraldehyde 3-phosphate  (cytosol)

45. Alkaline phosphatase, EC 3.1.3.2
   Dihydroxyacetone phosphate + H2O => Dihydroxyacetone + Phosphate  (cytosol)
   Genes: WP_078818631.1

46. Phosphopentomutase 2 (deoxyribose), EC 5.4.2.7
   2-Deoxy-D-ribose 1-phosphate <=> 2-Deoxy-D-ribose 5-phosphate  (cytosol)
   Genes: WP_009497189.1

47. Formyl-CoA Transferase, EC 2.8.3.16
   Formyl-CoA + Oxalate <=> Formate + Oxalyl-CoA  (cytosol)
   Genes: WP_009498790.1

48. L-galactonate oxidoreductase, EC 1.1.1.
   L-Galactonate + NAD+ => H+ + NADH + D-Tagaturonate  (cytosol)
   Genes: WP_009766364.1

49. Tagaturonate reductase, EC 1.1.1.58
   D-Altronate + NAD+ <=> H+ + NADH + D-Tagaturonate  (cytosol)
   Genes: WP_009766365.1

50. Galactokinase, EC 2.7.1.6
   ATP + D-Galactose <=> ADP + Alpha-D-Galactose 1-phosphate + H+  (cytosol)
   Genes: WP_009765906.1

51. UDPglucose--hexose-1-phosphate uridylyltransferase, EC 2.7.7.12
   Alpha-D-Galactose 1-phosphate + UDPglucose <=> D-Glucose 1-phosphate + UDPgalactose  (cytosol)

52. Phosphoglucomutase, EC 5.4.2.5
   D-Glucose 1-phosphate <=> D-Glucose 6-phosphate  (cytosol)
   Genes: WP_040759912.1

53. UDPglucose 4-epimerase, EC 5.1.3.2
   UDPglucose <=> UDPgalactose  (cytosol)
   Genes: WP_009497098.1 or WP_009498462.1

54. Galactitol-1-phosphate dehydrogenase, EC 1.1.1.251, 1.1.1.
   Galactitol 1-phosphate + NAD+ <=> H+ + NADH + D-Tagatose 6-phosphate  (cytosol)
   Genes: WP_009766356.1

55. Phosphofructokinase, EC 2.7.1.56
   ATP + D-Tagatose 6-phosphate => ADP + H+ + D-Tagatose 1,6-biphosphate  (cytosol)
   Genes: WP_009497666.1

56. Hydroxypyruvate reductase (NADH), EC 1.1.1.81
   H+ + Hydroxypyruvate + NADH => (R)-Glycerate + NAD+  (cytosol)
   Genes: WP_009498794.1

57. Tartronate semialdehyde reductase, EC 1.1.1.60
   2-Hydroxy-3-oxopropanoate + H+ + NADH <=> (R)-Glycerate + NAD+  (cytosol)
   Genes: WP_009498699.1 or WP_040758432.1

58. Lactaldehyde dehydrogenase, EC 1.2.1.22
   H2O + L-Lactaldehyde + NAD+ => 2 H+ + L-Lactate + NADH  (cytosol)
   Genes: WP_009498734.1 or WP_009499098.1 or WP_009499206.1 or WP_009766654.1

59. Malate decarboxylating oxidoreductase (decarboxylating), EC 1.1.1.83
   D-Malate + NAD+ => CO2 + NADH + Pyruvate  (cytosol)
   Genes: WP_009766612.1

60. Maltodextrin glucosidase (maltoheptaose), EC 3.2.1.20
   H2O + Maltoheptaose => D-Glucose + Maltohexaose  (cytosol)
   Genes: WP_009498427.1

61. Maltodextrin glucosidase (maltohexaose), EC 3.2.1.20
   H2O + Maltohexaose => D-Glucose + Maltopentaose  (cytosol)
   Genes: WP_009498427.1

62. Maltodextrin glucosidase (maltopentaose), EC 3.2.1.74
   H2O + Maltopentaose => D-Glucose + Maltotetraose  (cytosol)
   Genes: WP_009498427.1

63. Maltodextrin glucosidase (maltotetraose)
   H2O + Maltotetraose => D-Glucose + Maltotriose  (cytosol)
   Genes: WP_009498427.1

64. Maltodextrin glucosidase (maltotriose), EC 3.2.1.20
   H2O + Maltotriose => D-Glucose + Maltose  (cytosol)
   Genes: WP_009498427.1

65. 2-oxopent-4-enoate hydratase, EC 4.2.1.80
   H2O + 2-Oxopent-4-enoate => 4-Hydroxy-2-oxopentanoate  (cytosol)
   Genes: WP_009498730.1 or WP_009498733.1

66. 4-hydroxy-2-oxopentanoate aldolase, EC 4.1.3.39
   4-Hydroxy-2-oxopentanoate => Acetaldehyde + Pyruvate  (cytosol)
   Genes: WP_009498731.1

67. Phosphoglycolate phosphatase, EC 3.1.3.18
   2-Phosphoglycolate + H2O => Glycolate + Phosphate  (cytosol)
   Genes: WP_009498277.1

68. Phosphomannomutase, EC 5.4.2.8
   D-Mannose 1-phosphate <=> D-Mannose 6-phosphate  (cytosol)
   Genes: WP_040759551.1

69. Mannose 6-phosphate phosphatase
   H2O + D-Mannose 6-phosphate => D-Mannose + Phosphate  (cytosol)
   Genes: WP_009498105.1

70. Hexokinase (D-mannose:ATP), EC 2.7.1.7
   ATP + D-Mannose => ADP + H+ + D-Mannose 6-phosphate  (cytosol)

71. Phosphopentomutase, EC 5.4.2, 5.4.2.2, 5.4.2.7
   Alpha-D-Ribose 1-phosphate <=> Alpha-D-Ribose 5-phosphate  (cytosol)
   Genes: WP_009497189.1

72. Ribokinase, EC 2.7.1.15
   ATP + D-Ribose => ADP + H+ + Alpha-D-Ribose 5-phosphate  (cytosol)
   Genes: WP_009766025.1

73. L(+)-tartrate dehydratase, EC 4.2.1.32
   L-tartrate => H2O + Oxaloacetate  (cytosol)
   Genes: WP_009766594.1 and WP_040759074.1

74. Trehalose-6-phosphate hydrolase, EC 3.2.1.93
   H2O + Alpha,alpha'-Trehalose 6-phosphate => D-Glucose 6-phosphate + D-Glucose  (cytosol)
   Genes: WP_009765733.1

Genes: WP_009498733.1, WP_009766008.1, WP_009497526.1, WP_009766035.1, WP_040759627.1, WP_009766243.1, WP_009766654.1, WP_009496654.1, WP_009497557.1, WP_009498734.1, WP_009499098.1, WP_009766313.1, WP_009766382.1, WP_040758860.1, WP_078818631.1, WP_009765961.1, WP_009766403.1, WP_009498280.1, WP_009497296.1, WP_009499231.1, WP_009497817.1, WP_009497945.1, WP_009498957.1, WP_009499138.1, WP_009499146.1, WP_009499375.1, WP_009765675.1, WP_040758373.1, WP_009766371.1, WP_009766025.1, WP_009496907.1, WP_009498790.1, WP_009765889.1, WP_009766364.1, WP_009765906.1, WP_009766356.1, WP_009766190.1, WP_009498731.1, WP_009498794.1, WP_009499206.1, WP_009766028.1, WP_009766612.1, WP_009497529.1, WP_009498427.1, WP_009496766.1, WP_009497539.1, WP_040758108.1, WP_009496770.1, WP_009498105.1, WP_009498730.1, WP_009765777.1, WP_009497666.1, WP_009498277.1, WP_040759912.1, WP_040759551.1, WP_009497679.1, WP_040758581.1, WP_009766042.1, WP_009766043.1, WP_009766044.1, WP_009497189.1, WP_009766264.1, WP_009766365.1, WP_009766594.1, WP_040759074.1, WP_009765733.1, WP_009498699.1, WP_040758432.1, WP_009497098.1, WP_009498462.1

Subsystem: Alternate Carbon Metabolism